Organism: Shewanella pealeana ATCC 700345. Proteins placed by automatic annotation (unreviewed entries).

Sub-pathway: D-fructose 6-phosphate from N-acetylneuraminate
Step 3 of 5: N-acylglucosamine-6-phosphate 2-epimerase (EC 5.1.3.9). Genes: nanE (Spea_1519, A8H2Q7)
  an N-acyl-D-glucosamine 6-phosphate = an N-acyl-D-mannosamine 6-phosphate [RHEA:23932]
Step 5 of 5: glucosamine-6-phosphate deaminase (EC 3.5.99.6). Genes: nagB (Spea_0760, A8H0K0), nagB (Spea_1521, A8H2Q9)
  alpha-D-glucosamine 6-phosphate + H2O = beta-D-fructose 6-phosphate + NH4(+) [RHEA:12172]

Pathway: N-acetylneuraminate degradation (amino-sugar metabolism) in Shewanella pealeana ATCC 700345.
